[NiFe] hydrogenase maturation in Acidithiobacillus ferrooxidans

Class: Protein modification. Proteins placed by automatic annotation (unreviewed entries).

Member. Genes: hypF (DN052_04085, A0A2W1K5M5)
  C-terminal L-cysteinyl-[HypE protein] + carbamoyl phosphate + ATP + H2O = C-terminal S-carboxamide-L-cysteinyl-[HypE protein] + AMP + phosphate + diphosphate + H(+) [RHEA:55636]
